GMP biosynthesis in Aerococcus suis

Class: Purine metabolism. Proteins placed by automatic annotation (unreviewed entries).

Sub-pathway: GMP from XMP (L-Gln route)
Step 1 of 1: GMP synthase (glutamine-hydrolyzing) (EC 6.3.5.2). Genes: guaA (SAMN04487984_0073, A0A1W1Y210)
  XMP + L-glutamine + ATP + H2O = GMP + L-glutamate + AMP + diphosphate + 2 H(+) [RHEA:11680]
